# RNA biosynthesis > transcriptional regulation > transcription factor (PHD)

Organism: Beta vulgaris subsp. vulgaris
Source: MapMan bin assignment (MapMan store resource 534)

Genes assigned to this bin (5):
bv4_073390_uzew, bv4_077670_wywr, bv4_077930_gwnd, bv9_208740_spzu, bv9_210880_etud

Identifier: 15.5.29
Parent bin: RNA biosynthesis > transcriptional regulation
